A KEGG organism pathway
Organism: Marinomonas posidonica (Prokaryotes > Bacteria > other Gammaproteobacteria > Marinomonas)
Derived from the reference map by orthology, which does not show that the pathway is active here.
Only part of this genome's gene assignments is listed here.

Reactions:
3-Oxopropanoate => Acetyl-CoA. 3-Oxopropanoate + CoA + NAD+ <=> Acetyl-CoA + CO2 + NADH + H+ (R00705, EC 1.2.1.18, 1.2.1.27). Catalysed by malonate-semialdehyde dehydrogenase (acetylating) / methylmalonate-semialdehyde dehydrogenase: Mar181_0286.
3-Oxopropanoate => Acetyl-CoA. 3-Oxopropanoate + CoA + NADP+ <=> Acetyl-CoA + CO2 + NADPH + H+ (R00706, EC 1.2.1.18). Catalysed by malonate-semialdehyde dehydrogenase (acetylating) / methylmalonate-semialdehyde dehydrogenase: Mar181_0286.

This pathway is Inositol phosphate metabolism - Marinomonas posidonica.
KEGG pathway mpc00562
Class: Metabolism > Carbohydrate metabolism
